MapMan bin: Protein biosynthesis > ribosome biogenesis > small ribosomal subunit (SSU) > SSU processome > pre-40S ribosomal subunit nuclear assembly > MPP10 module
Species: Cenchrus purpureus
Database: MapMan bin assignment (PLAZA 5.0)
Identifier: 17.1.3.2.1.1
Parent bin: Protein biosynthesis > ribosome biogenesis > small ribosomal subunit (SSU) > SSU processome > pre-40S ribosomal subunit nuclear assembly
Child terms with annotated genes: Protein biosynthesis > ribosome biogenesis > small ribosomal subunit (SSU) > SSU processome > pre-40S ribosomal subunit nuclear assembly > MPP10 module > assembly factor (Imp3) (9); Protein biosynthesis > ribosome biogenesis > small ribosomal subunit (SSU) > SSU processome > pre-40S ribosomal subunit nuclear assembly > MPP10 module > assembly factor (Mpp10) (13)

Protein biosynthesis > ribosome biogenesis > small ribosomal subunit (SSU) > SSU processome > pre-40S ribosomal subunit nuclear assembly > MPP10 module > assembly factor (Imp3) (9):
GWHGAORA020953, GWHGAORA036721, GWHGAORA063476, GWHGAORA056567, GWHGAORA016661, GWHGAORA009905, GWHGAORA046609, GWHGAORA020842, GWHGAORA046622

Protein biosynthesis > ribosome biogenesis > small ribosomal subunit (SSU) > SSU processome > pre-40S ribosomal subunit nuclear assembly > MPP10 module > assembly factor (Mpp10) (13):
- GWHGAORA010662
- GWHGAORA042973
- GWHGAORA014252
- GWHGAORA042639
- GWHGAORA042989
- GWHGAORA046360
- GWHGAORA040673
- GWHGAORA040538
- GWHGAORA040498
- GWHGAORA040647
- GWHGAORA005564
- GWHGAORA010881
- GWHGAORA052899
